A KEGG organism pathway
Organism: Sus scrofa (pig) (Eukaryotes > Animals > Mammals > Artiodactyla) (part 1 of 2)
Derived from the reference map by orthology, which does not show that the pathway is active here.

## Interactions and regulation (reference wiring, genes placed by orthology)
* APP binds NAE1 and APBB1.
* APP inhibits GAPDH.
* MAPT inhibits ND1 group (ND1, ND2, ND3, ND4, ND4L, ND5, ND6, NDUFV1, NDUFV2, NDUFV3, NDUFA1, NDUFA2, NDUFA3, COXFA4L2, COXFA4, NDUFA5, NDUFA6, NDUFA7, NDUFA8, NDUFA9, NDUFA10, NDUFAB1, NDUFA11, NDUFA12, NDUFA13, NDUFB1, NDUFB2, NDUFB3, NDUFB4, NDUFB5, NDUFB6, NDUFB7, NDUFB8, NDUFB9, NDUFB10, NDUFB11, NDUFS1, NDUFS2, NDUFS3, NDUFS4, NDUFS5, NDUFS6, NDUFS7, NDUFS8, NDUFC1, NDUFC2).
* Manganese(2+) inhibits SDHA group (SDHA, SDHB, SDHC, SDHD).
* RTN3/RTN4 inhibits BACE1/BACE2.
* Hg inhibits MME.
* The complex of APOE + LPL activates LRP1.
* Amyloid beta protein 40/Amyloid beta protein 42 activates PPID.
* Amyloid beta protein 40/Amyloid beta protein 42 inhibits COX3 group (COX3, COX1, COX2, COX4I1, COX4I2, COX5A, COX5B, COX6A1, COX6A2, COX6B1, COX6B2, COX6C, COX7A2, COX7A2L, COX7A1, COX7B, COX7B2, COX7C, COX8B, COX8C, COX8A, 102157773 [COX6C]) and HSD17B10.
* PPID activates VDAC1 group (VDAC1, VDAC2, VDAC3, SLC25A5, SLC25A4, SLC25A31, SLC25A6, PPIF).
* CYCS group (CYCS, 100519295 [CYC], 100522842 [CYC], 100621347 [CYC]) activates CASP9.
* CASP9 activates CASP3.
* APAF1 activates CASP9.
* Amyloid beta protein 40/Amyloid beta protein 42 activates FAS/TNFRSF1A, CHRM1 group (CHRM1, CHRM3, CHRM5, GRM5), AGER, GRIN1 group (GRIN1, GRIN2A, GRIN2B, GRIN2C, GRIN2D), CACNA1C group (CACNA1C, CACNA1D, CACNA1F, CACNA1S) and CHRNA7.
* Amyloid beta protein 40/Amyloid beta protein 42 indirectly activates DKK1/DKK2/DKK4.
* CHRM1 group activates GNAQ.
* GNAQ activates PLCB1 group (PLCB1, PLCB2, PLCB4, PLCB3).
* PLCB1 group activates D-myo-Inositol 1,4,5-trisphosphate.
* D-myo-Inositol 1,4,5-trisphosphate activates ITPR1/ITPR2/ITPR3.
* FAS/TNFRSF1A activates FADD.
* FADD activates CASP8.
* CASP8 activates BID and CASP3.
* DKK1/DKK2/DKK4 inhibits WNT1 group (WNT1, WNT2, WNT2B, WNT3A, WNT3, WNT4, WNT5B, WNT5A, WNT6, WNT7A, WNT7B, WNT8B, WNT8A, WNT9A, WNT9B, WNT10B, WNT10A, WNT11, WNT16).
* WNT1 group activates the complex of LRP6/LRP5 + FZD7 group (FZD7, FZD1, FZD2, FZD3, FZD4, FZD5, FZD8, FZD6, FZD10, FZD9).
* The complex of LRP6/LRP5 + FZD7 group activates DVL1/DVL3/DVL2.
* DVL1/DVL3/DVL2 inhibits GSK3B.
* GSK3B activates MAPT by phosphorylation.
* GSK3B inhibits CTNNB1 by phosphorylation.
* MAPT inhibits TUBA1A group (TUBA1A, TUBA4A, TUBA8, TUBAL3, TUBA1B, 100127131 [TUBA], 100155138 [TUBA], 100158003 [TUBA], 100510930 [TUBA]) and TUBB1 group (TUBB1, TUBB2B, TUBB4B, TUBB6, TUBB4A, TUBB, 100624785 [TUBB]).
* AGER activates NOX1/CYBB/NOX4 and HRAS/KRAS/NRAS.
* HRAS/KRAS/NRAS activates ARAF/BRAF/RAF1.
* ARAF/BRAF/RAF1 activates MAP2K1/MAP2K2 by phosphorylation.
* MAP2K1/MAP2K2 activates MAPK1/MAPK3 by phosphorylation.
* NOX1/CYBB/NOX4 activates Superoxide.
* Superoxide activates RELA/NFKB1.
* RELA/NFKB1 induces expression of NOS2, PTGS2, TNF, IL6, IL1A/IL1B2/IL1B and CSF1.
* Calcium cation activates PPP3CC group (PPP3CC, PPP3CB, PPP3CA, PPP3R2, PPP3R1), NOS1, CAPN1/CAPN2 and CALM1 group (CALM1, CALML4, CALM2, CALML6, CALML5, CALM3).
* Calcium cation indirectly activates MAPK1/MAPK3.
* MAPK1/MAPK3 activates CASP3.
* CALM1 group activates PPP3CC group.
* PPP3CC group activates BAD by dephosphorylation.
* PPP3CC group activates GSK3B.
* GSK3B activates ARAF/BRAF/RAF1 and MAP2K1/MAP2K2 by phosphorylation.
* NOS1 activates Nitric oxide.
* CAPN1/CAPN2 activates CDK5R1.
* PSEN1/PSEN2 activates RYR3 and ITPR1/ITPR2/ITPR3.
* PSEN1/PSEN2 inhibits EIF2AK3 and ERN1.
* PSEN1/PSEN2 indirectly inhibits ATF6.
* EIF2AK3 activates EIF2S1.
* EIF2S1 activates ATF4.
* ATF4 induces expression of DDIT3.
* ERN1 activates XBP1.
* ERN1 binds TRAF2.
* TRAF2 activates MAP3K5.
* MAP3K5 activates MAP2K7 by phosphorylation.
* MAP2K7 activates MAPK10/MAPK9/MAPK8 by phosphorylation.
* ATF6 induces expression of XBP1 and DDIT3.
* Amyloid beta protein 40/Amyloid beta protein 42 inhibits the complex of PSMA6 group (PSMA6, PSMA2, PSMA4, PSMA8, PSMA7, PSMA5, PSMA1, PSMA3, PSMB6, PSMB7, PSMB3, PSMB2, PSMB5, PSMB1, PSMB4) + PSMC2 group (PSMC2, PSMC1, PSMC4, PSMC6, PSMC3, PSMC5, PSMD2, PSMD1, PSMD3, PSMD9, PSMD12, PSMD11, PSMD6, PSMD7, PSMD13, PSMD4, PSMD14, PSMD8, ADRM1, SEM1, 102157770 [RPN13]).
* Zinc cation activates GSK3B.
* Amyloid beta protein 40/Amyloid beta protein 42 activates MAP3K5.
* Fe2+ activates CDK5.
* CDK5 activates GSK3B.
* CDK5 activates MAPT by phosphorylation.
* CDK5R1 activates MAPT by phosphorylation.
* CASP3 activates MAPT.
* CASP7 activates MAPT.
* PSEN1 activates GSK3B.
* GSK3B inhibits KIF5A group (KIF5A, KIF5C, KIF5B, KLC4, KLC2, KLC1, KLC3) by phosphorylation.
* [Protein]-N(epsilon)-(carboxymethyl)lysine/[Protein]-N(epsilon)-(carboxyethyl)lysine/[Protein]-pyrraline activates AGER.
* AMBRA1 activates BECN2/BECN1 by phosphorylation.
* TNF activates TNFRSF1A.
* INS activates INSR.
* INSR activates IRS1 group (IRS1, IRS2, IRS3, IRS4) by phosphorylation.
* IRS1 group activates PIK3CD group (PIK3CD, PIK3CA, PIK3CB, PIK3R3, PIK3R1, PIK3R2).
* PIK3CD group activates Phosphatidylinositol-3,4,5-trisphosphate.
* Phosphatidylinositol-3,4,5-trisphosphate activates AKT1/AKT2/AKT3.
* EIF2AK2 inhibits IRS1 group by phosphorylation.
* MAPK10/MAPK9/MAPK8 inhibits IRS1 group by phosphorylation.
* CHUK/IKBKB/IKBKG inhibits IRS1 group by phosphorylation.
* MTOR inhibits the complex of ULK1/ULK2 + ATG13 + RB1CC1 + ATG101 by phosphorylation.
* The complex of BECN2/BECN1 + PIK3R4 + PIK3C3 + ATG14 + NRBF2 activates 1-Phosphatidyl-1D-myo-inositol 3-phosphate.
* 1-Phosphatidyl-1D-myo-inositol 3-phosphate activates WIPI1/WIPI2.
* ATG2B/ATG2A binds WIPI1/WIPI2.

## Genes
* NDUFC1 (100037985): NADH dehydrogenase [ubiquinone] 1 subunit C1, mitochondrial [K03967]
* ATP5MC2 (100037988): ATP synthase F(0) complex subunit C2, mitochondrial isoform X1 [K02128]
* COX6C (100037989): cytochrome c oxidase subunit 6C [K02268]
* COX7C (100037990): cytochrome c oxidase subunit 7C, mitochondrial precursor [K02272]
* NDUFV2 (100037991): NADH dehydrogenase [ubiquinone] flavoprotein 2, mitochondrial [K03943; EC 7.1.1.2]
* PSMB7 (100037992): proteasome subunit beta type-7 precursor [K02739; EC 3.4.25.1]
* COX7A2 (100038000): cytochrome c oxidase subunit 7A2, mitochondrial [K02270]
* COX6B1 (100038022): cytochrome c oxidase subunit 6B1 [K02267]
* COX8B (100038031): COX8H protein [K02273]
* SDHD (100048954): succinate dehydrogenase [ubiquinone] cytochrome b small subunit, mitochondrial [K00237]
* IKBKB (100101471): inhibitor of nuclear factor kappa-B kinase subunit beta [K07209; EC 2.7.11.10]
* CDK5R1 (100113467): cyclin-dependent kinase 5 activator 1 [K11716]
* WNT10B (100126276): protein Wnt-10b precursor [K01357]
* GSK3B (100126852): glycogen synthase kinase-3 beta [K03083; EC 2.7.11.26]
* AKT1 (100126861): RAC-alpha serine/threonine-protein kinase [K04456; EC 2.7.11.1]
* 100127131: tubulin alpha-1C chain isoform X2 [K07374]
* IKBKG (100127355): NF-kappa-B essential modulator [K07210]
* MTOR (100127359): serine/threonine-protein kinase mTOR [K07203; EC 2.7.11.1]
* AKT2 (100127478): RAC-beta serine/threonine-protein kinase [K04456; EC 2.7.11.1]
* ATP5F1E (100134963): ATP synthase subunit epsilon, mitochondrial [K02135]
* TUBB1 (100134983): tubulin beta-1 chain [K07375]
* TUBA1A (100135051): tubulin alpha-1A chain [K07374]
* CHUK (100135662): inhibitor of nuclear factor kappa-B kinase subunit alpha [K04467; EC 2.7.11.10]
* RELA (100135665): transcription factor p65 [K04735]
* ATF4 (100144302): cyclic AMP-dependent transcription factor ATF-4 [K04374]
* CHRM3 (100144478): muscarinic acetylcholine receptor M3 [K04131]
* TUBA4A (100151951): tubulin alpha-4A chain [K07374]
* ULK1 (100151990): serine/threonine-protein kinase ULK1 isoform X1 [K21357; EC 2.7.11.1]
* COX6A1 (100152232): cytochrome c oxidase subunit VIa polypeptide 1 [K02266]
* SLC39A14 (100152468): zinc transporter ZIP14 isoform X2 [K14720]
* PPIF (100152612): peptidyl-prolyl cis-trans isomerase F, mitochondrial isoform X1 [K09565; EC 5.2.1.8]
* PLCB1 (100152679): 1-phosphatidylinositol 4,5-bisphosphate phosphodiesterase beta-1 isoform X1 [K05858; EC 3.1.4.11]
* FZD3 (100153078): frizzled-3 isoform X1 [K02329]
* SLC39A1 (100153098): zinc transporter ZIP1 [K14709]
* WNT7A (100153445): protein Wnt-7a [K00572]
* TUBB2B (100153507): tubulin beta-2B chain [K07375]
* MCU (100153794): calcium uniporter protein, mitochondrial isoform X1 [K20858]
* PSMD1 (100153828): 26S proteasome non-ATPase regulatory subunit 1 [K03032]
* PSMB4 (100153923): proteasome subunit beta type-4 [K02736; EC 3.4.25.1]
* MAPK1 (100153927): mitogen-activated protein kinase 1 [K04371; EC 2.7.11.24]
* CALM1 (100154056): calmodulin [K02183]
* NDUFB9 (100154130): NADH dehydrogenase [ubiquinone] 1 beta subcomplex subunit 9 [K03965]
* PSMC6 (100154148): 26S protease regulatory subunit 10B [K03064]
* PSMA3 (100154408): proteasome subunit alpha type-3 [K02727; EC 3.4.25.1]
* NDUFA8 (100154443): NADH dehydrogenase [ubiquinone] 1 alpha subcomplex subunit 8 [K03952]
* ATP5PB (100154817): ATP synthase F(0) complex subunit B1, mitochondrial [K02127]
* APH1A (100154978): gamma-secretase subunit APH-1A [K06172]
* ITPR3 (100155015): inositol 1,4,5-trisphosphate receptor type 3 isoform X1 [K04960]
* 100155138: tubulin alpha-3 chain isoform X2 [K07374]
* PSMB5 (100155139): proteasome subunit beta type-5 [K02737; EC 3.4.25.1]
* PSMC1 (100155274): 26S protease regulatory subunit 4 [K03062]
* IDE (100155309): insulin-degrading enzyme isoform X1 [K01408; EC 3.4.24.56]
* EIF2S1 (100155472): eukaryotic translation initiation factor 2 subunit 1 [K03237]
* SLC39A5 (100155542): zinc transporter ZIP5 [K14711]
* SLC39A7 (100155600): zinc transporter SLC39A7 precursor [K14713]
* SEM1 (100155621): 26S proteasome complex subunit SEM1 [K10881]
* ATG14 (100155666): beclin 1-associated autophagy-related key regulator [K17889]
* UQCR10 (100155687): cytochrome b-c1 complex subunit 9 [K00419]
* CHRM5 (100155818): LOW QUALITY PROTEIN: muscarinic acetylcholine receptor M5 [K04133]
* NDUFS2 (100156075): NADH dehydrogenase [ubiquinone] iron-sulfur protein 2, mitochondrial isoform X1 [K03935; EC 7.1.1.2]
* NCSTN (100156098): nicastrin isoform X1 [K06171]
* COXFA4L2 (100156288): NADH dehydrogenase [ubiquinone] 1 alpha subcomplex subunit 4-like 2 [K03948]
* PSMD14 (100156327): 26S proteasome non-ATPase regulatory subunit 14 [K03030]
* CASP7 (100156777): caspase-7 isoform X1 [K04397; EC 3.4.22.60]
* PSMA6 (100156790): proteasome subunit alpha type-6 [K02730; EC 3.4.25.1]
* UQCRC1 (100156879): cytochrome b-c1 complex subunit 1, mitochondrial isoform X4 [K00414]
* SLC39A4 (100156896): zinc transporter ZIP4 isoform X1 [K14710]
* COX5A (100156967): cytochrome c oxidase subunit 5a [K02264]
* ATP5F1B (100157156): ATP synthase subunit beta, mitochondrial [K02133; EC 7.1.2.2]
* KLC4 (100157157): kinesin light chain 4 isoform X1 [K10407]
* FZD6 (100157360): frizzled-6 precursor [K02376]
* NDUFA6 (100157442): NADH dehydrogenase [ubiquinone] 1 alpha subcomplex subunit 6 [K03950]
* UQCRB (100157621): ubiquinol-cytochrome c reductase binding protein [K00417]
* DKK1 (100157640): dickkopf-related protein 1 precursor [K02165]
* PLCB2 (100157641): 1-phosphatidylinositol 4,5-bisphosphate phosphodiesterase beta-2 isoform X1 [K05858; EC 3.1.4.11]
* NRBF2 (100157738): nuclear receptor-binding factor 2 isoform X3 [K21246]
* ATP5F1A (100157880): ATP synthase subunit alpha, mitochondrial [K02132]
* COX8C (100157935): cytochrome c oxidase subunit 8 [K02273]
* 100158003: LOW QUALITY PROTEIN: tubulin alpha-1D chain [K07374]
* ATF6 (100158076): cyclic AMP-dependent transcription factor ATF-6 alpha isoform X1 [K09054]
* PPP3CC (100158082): serine/threonine-protein phosphatase 2B catalytic subunit gamma isoform isoform X4 [K04348; EC 3.1.3.16]
* SLC39A9 (100158119): zinc transporter ZIP9 isoform X1 [K14715]
* SLC25A5 (100158185): ADP/ATP translocase 2 [K05863]
* RTN4 (100170118): reticulon-4 [K20720]
* CYCS (100170131): cytochrome c [K08738]
* XBP1 (100217386): X-box-binding protein 1 isoform XBP1(U) [K09027]
* MAP2K1 (100233191): dual specificity mitogen-activated protein kinase kinase 1 [K04368; EC 2.7.12.2]
* DDIT3 (100240743): DNA damage-inducible transcript 3 protein [K04452]
* NDUFAB1 (100312976): acyl carrier protein, mitochondrial [K03955]
* WNT4 (100327037): protein Wnt-4 [K00408]
* FZD2 (100337669): frizzled-2 precursor [K02235]
* CHRNA7 (100415931): neuronal acetylcholine receptor subunit alpha-7 [K04809]
* ATG2B (100462716): autophagy-related protein 2 homolog B [K17906]
* ATG2A (100462717): autophagy-related protein 2 homolog A [K17906]
* WIPI1 (100462758): WD repeat domain phosphoinositide-interacting protein 1 [K17908]
* WIPI2 (100462759): WD repeat domain phosphoinositide-interacting protein 2 [K17908]
* 100510930: tubulin alpha-3 chain isoform X2 [K07374]
* NDUFS3 (100510948): NADH dehydrogenase [ubiquinone] iron-sulfur protein 3, mitochondrial [K03936; EC 7.1.1.2]
* ERN1 (100510978): serine/threonine-protein kinase/endoribonuclease IRE1 [K08852; EC 2.7.11.1, 3.1.26.-]
* CACNA1D (100511102): voltage-dependent L-type calcium channel subunit alpha-1D isoform X14 [K04851]
* WNT16 (100511484): protein Wnt-16 [K01558]
* MME (100511536): neprilysin [K01389; EC 3.4.24.11]
* BACE1 (100511707): beta-secretase 1 precursor [K04521; EC 3.4.23.46]
* FZD10 (100511782): frizzled-10 [K02842]
* PIK3R3 (100511937): phosphatidylinositol 3-kinase regulatory subunit gamma isoform X1 [K02649]
* RTN3 (100512087): LOW QUALITY PROTEIN: reticulon-3 [K20723]
* PSMD3 (100512253): 26S proteasome non-ATPase regulatory subunit 3 [K03033]
* SLC39A13 (100512266): zinc transporter ZIP13 [K14719]
* PSMC3 (100512454): 26S protease regulatory subunit 6A isoform X1 [K03065]
* ATP5PD (100512624): ATP synthase subunit d, mitochondrial [K02138]
* BECN2 (100512673): beclin-2 [K08334]
* IRS1 (100512686): insulin receptor substrate 1 [K16172]
* WNT9A (100512949): protein Wnt-9a [K01064]
* NDUFC2 (100513030): NADH dehydrogenase [ubiquinone] 1 subunit C2 [K03968]
* CSF1 (100513084): macrophage colony-stimulating factor 1 precursor [K05453]
* APAF1 (100513283): apoptotic protease-activating factor 1 isoform X1 [K02084]
* EIF2AK3 (100513348): eukaryotic translation initiation factor 2-alpha kinase 3 [K08860; EC 2.7.11.1]
* ATP5MC3 (100513629): ATP synthase F(0) complex subunit C3, mitochondrial [K02128]
* WNT8B (100513655): protein Wnt-8b isoform X1 [K00714]
* FZD7 (100513691): frizzled-7 [K02432]
* PSMA8 (100513739): proteasome subunit alpha type-7-like isoform X1 [K02731; EC 3.4.25.1]
* AKT3 (100513811): RAC-gamma serine/threonine-protein kinase [K04456; EC 2.7.11.1]
* TRAF2 (100513840): TNF receptor-associated factor 2 [K03173; EC 2.3.2.27]
* NDUFB2 (100513895): NADH dehydrogenase [ubiquinone] 1 beta subcomplex subunit 2, mitochondrial [K03958]
* NDUFA11 (100514033): NADH dehydrogenase [ubiquinone] 1 alpha subcomplex subunit 11 [K03956]
* CSNK1A1 (100514516): casein kinase I isoform X4 [K08957; EC 2.7.11.1]
* BRAF (100514612): serine/threonine-protein kinase B-raf isoform X6 [K04365; EC 2.7.11.1]
* NDUFS5 (100514655): NADH dehydrogenase [ubiquinone] iron-sulfur protein 5 [K03938]
* CACNA1F (100514745): LOW QUALITY PROTEIN: voltage-dependent L-type calcium channel subunit alpha-1F [K04853]
* LRP1 (100514839): LOW QUALITY PROTEIN: prolow-density lipoprotein receptor-related protein 1 [K04550]
* PSMC2 (100514865): 26S protease regulatory subunit 7 [K03061]
* WNT3A (100514950): protein Wnt-3a isoform X1 [K00312]
* NDUFA1 (100515069): NADH dehydrogenase [ubiquinone] 1 alpha subcomplex subunit 1 [K03945]
* PSMD8 (100515483): 26S proteasome non-ATPase regulatory subunit 8 [K03031]
* GRIN2C (100515684): LOW QUALITY PROTEIN: glutamate receptor ionotropic, NMDA 2C [K05211]
* LRP6 (100515777): LOW QUALITY PROTEIN: low-density lipoprotein receptor-related protein 6 [K03068]
* SLC39A3 (100515818): zinc transporter ZIP3 [K14709]
* IRS3 (100515824): insulin receptor substrate 3 [K17445]
* PPID (100515957): peptidyl-prolyl cis-trans isomerase D [K05864; EC 5.2.1.8]
* ATG13 (100516128): autophagy-related protein 13 isoform X1 [K08331]
* NDUFS4 (100516161): NADH dehydrogenase [ubiquinone] iron-sulfur protein 4, mitochondrial isoform X1 [K03937]
* WNT5B (100516268): LOW QUALITY PROTEIN: protein Wnt-5b [K00444]
* PIK3R4 (100516293): phosphoinositide 3-kinase regulatory subunit 4 [K08333; EC 2.7.11.1]
* TUBB4B (100516352): tubulin beta-4B chain [K07375]
* NDUFS1 (100516402): NADH-ubiquinone oxidoreductase 75 kDa subunit, mitochondrial [K03934; EC 7.1.1.2]
* COX7B (100516480): cytochrome c oxidase subunit 7b [K02271]
* PLCB4 (100516581): 1-phosphatidylinositol 4,5-bisphosphate phosphodiesterase beta-4 isoform X1 [K05858; EC 3.1.4.11]
* COX7A2L (100516606): cytochrome c oxidase subunit 7a [K02270]
* PSMA1 (100516779): proteasome subunit alpha type-1 [K02725; EC 3.4.25.1]
* WNT2 (100516839): protein Wnt-2 [K00182]
* ATP2A1 (100516962): sarcoplasmic/endoplasmic reticulum calcium ATPase 1 [K05853; EC 7.2.2.10]
* SLC25A4 (100517196): ADP/ATP translocase 1 [K05863]
* ITPR2 (100517279): inositol 1,4,5-trisphosphate receptor type 2 isoform X1 [K04959]
* BACE2 (100517374): beta-secretase 2 isoform X5 [K07747; EC 3.4.23.45]
* COX7B2 (100517408): cytochrome c oxidase subunit 7b [K02271]
* CSNK2A1 (100517435): casein kinase II subunit alpha [K03097; EC 2.7.11.1]
* NDUFA7 (100517634): NADH dehydrogenase [ubiquinone] 1 alpha subcomplex subunit 7 [K03951]
* PSMD13 (100517815): 26S proteasome non-ATPase regulatory subunit 13 [K03039]
* APC (100517932): adenomatous polyposis coli protein [K02085]
* NDUFA12 (100518016): NADH dehydrogenase [ubiquinone] 1 alpha subcomplex subunit 12 [K11352]

Name of this pathway: Alzheimer disease - Sus scrofa (pig)
KEGG pathway ssc05010
Class: Human Diseases > Neurodegenerative disease

Alzheimer disease (AD) is a chronic disorder that slowly destroys neurons and causes serious cognitive disability. AD is associated with senile plaques and neurofibrillary tangles (NFTs). Amyloid-beta (Abeta), a major component of senile plaques, has various pathological effects on cell and organelle function. To date genetic studies have revealed four genes that may be linked to autosomal dominant or familial early onset AD (FAD). These four genes include: amyloid precursor protein (APP), presenilin 1 (PS1), presenilin 2 (PS2) and apolipoprotein E (ApoE). All mutations associated with APP and PS proteins can lead to an increase in the production of Abeta peptides, specfically the more amyloidogenic form, Abeta42. It was proposed that Abeta form Ca2+ permeable pores and bind to and modulate multiple synaptic proteins, including NMDAR, mGluR5 and VGCC, leading to the overfilling of neurons with calcium ions. Consequently, cellular Ca2+ disruptions will lead to neuronal apoptosis, autophagy deficits, mitochondrial abnormality, defective neurotransmission, impaired synaptic plasticity and neurodegeneration in AD. FAD-linked PS1 mutation downregulates the unfolded protein response and leads to vulnerability to ER stress.
